EMBL GEMs Bacillus koreensis DSM 16467: Methylglyoxal Metabolism
Organism: Bacillus koreensis DSM 16467
4 reactions and 8 genes.
The model file names no subsystems; reactions are grouped by the subsystem or pathway that their identifiers have in BiGG, VMH, KEGG or MetaCyc, so a group may be only a fragment of its pathway.

1. Methylglyoxal synthase, EC 4.2.3.3
   Dihydroxyacetone phosphate -> Methylglyoxal + Phosphate  (cytosol)
   Genes: WP_053399794.1 or WP_053400665.1 (can also be spontaneous)

2. Aldose reductase (methylglyoxal), EC 1.1.1.-
   H+ + Methylglyoxal + Nicotinamide adenine dinucleotide phosphate - reduced -> Acetol + Nicotinamide adenine dinucleotide phosphate  (cytosol)
   Genes: WP_053400451.1 or WP_053401244.1

3. Lactoylglutathione lyase, EC 4.4.1.5
   Reduced glutathione + Methylglyoxal -> (R)-S-Lactoylglutathione  (cytosol)
   Genes: WP_053399598.1 or WP_053400257.1

4. Hydroxyacylglutathione hydrolase, EC 3.1.2.6
   H2O + (R)-S-Lactoylglutathione -> Reduced glutathione + H+ + D-Lactate  (cytosol)
   Genes: WP_053402133.1 or WP_053402527.1